Organism: Rattus norvegicus (translated from human by orthology)
Evidence: text mining, prediction, high-throughput screens or automatic expansion of pathway diagrams; not curated as such by hand

Text-mined or predicted regulation:
A6IPW7 represses transcription of [this gene product] [ExTRI, GEREDB; PMID 19528230]
Zfp263 induces transcription of [this gene product] [ExTRI; PMID 20232320]
Transcription factors without a cited paper, each regulates transcription of [this gene product]: A0A8I5ZMQ8, Egr1, Foxa1, Gata2, Tfap2c [PAZAR, DoRothEA confidence D]; Atf2 [ReMap, DoRothEA confidence D]

Target: Zfp42
Identifier: A0A8I6AIJ5